Pathway: Folate biosynthesis - Zymoseptoria tritici
KEGG pathway ztr00790
Organism: Zymoseptoria tritici (Eukaryotes > Fungi > Ascomycetes > Dothideomycetes)
Projected from a reference pathway through KEGG orthologs, so not all of it need apply to this organism.
Class: Metabolism > Metabolism of cofactors and vitamins

Tetrahydrofolate biosynthesis, GTP => THF (module M00126, partly present)
(1) GTP => Formamidopyrimidine nucleoside triphosphate. GTP + H2O <=> Formamidopyrimidine nucleoside triphosphate (R00428, EC 3.5.4.16). Catalysed by GTP cyclohydrolase IA: MYCGRDRAFT_88098, MYCGRDRAFT_46388.
(2) Formamidopyrimidine nucleoside triphosphate => 2,5-Diaminopyrimidine nucleoside triphosphate. Formamidopyrimidine nucleoside triphosphate + H2O <=> 2,5-Diaminopyrimidine nucleoside triphosphate + Formate (R05046, EC 3.5.4.16). Catalysed by GTP cyclohydrolase IA: MYCGRDRAFT_88098, MYCGRDRAFT_46388.
(3) 2,5-Diaminopyrimidine nucleoside triphosphate <=> 2,5-Diamino-6-(5'-triphosphoryl-3',4'-trihydroxy-2'-oxopentyl)-amino-4-oxopyrimidine (R05048, EC 3.5.4.16). Catalysed by GTP cyclohydrolase IA: MYCGRDRAFT_88098, MYCGRDRAFT_46388.
(4) 2,5-Diamino-6-(5'-triphosphoryl-3',4'-trihydroxy-2'-oxopentyl)-amino-4-oxopyrimidine => 7,8-Dihydroneopterin 3'-triphosphate. 7,8-Dihydroneopterin 3'-triphosphate + H2O <=> 2,5-Diamino-6-(5'-triphosphoryl-3',4'-trihydroxy-2'-oxopentyl)-amino-4-oxopyrimidine (R04639, EC 3.5.4.16). Catalysed by GTP cyclohydrolase IA: MYCGRDRAFT_88098, MYCGRDRAFT_46388.
(5) 7,8-Dihydroneopterin 3'-triphosphate => Dihydroneopterin phosphate. Reaction R04638. No gene is listed for this step.
(6) Dihydroneopterin phosphate => 7,8-Dihydroneopterin. Reaction R04621. No gene is listed for this step.
Alternative to steps 5-6: 7,8-Dihydroneopterin 3'-triphosphate => 7,8-Dihydroneopterin. 7,8-Dihydroneopterin 3'-triphosphate + 3 H2O <=> 7,8-Dihydroneopterin + 3 Orthophosphate (R04620, EC 3.1.3.1). Catalysed by alkaline phosphatase: MYCGRDRAFT_33425; alkaline phosphatase D: MYCGRDRAFT_110597, MYCGRDRAFT_37216.
(7) 7,8-Dihydroneopterin => 6-(Hydroxymethyl)-7,8-dihydropterin. Reaction R03504. No gene is listed for this step.
(8) 6-(Hydroxymethyl)-7,8-dihydropterin => 6-Hydroxymethyl-7,8-dihydropterin diphosphate. ATP + 6-(Hydroxymethyl)-7,8-dihydropterin <=> AMP + 6-Hydroxymethyl-7,8-dihydropterin diphosphate (R03503, EC 2.7.6.3). Catalysed by 2-amino-4-hydroxy-6-hydroxymethyldihydropteridine diphosphokinase / dihydropteroate synthase: MYCGRDRAFT_41254.
(9) From the product of step 7: 6-(Hydroxymethyl)-7,8-dihydropterin => Dihydropteroate. 6-(Hydroxymethyl)-7,8-dihydropterin + 4-Aminobenzoate <=> Dihydropteroate + H2O (R03066, EC 2.5.1.15). Catalysed by 2-amino-4-hydroxy-6-hydroxymethyldihydropteridine diphosphokinase / dihydropteroate synthase: MYCGRDRAFT_41254.
(10) From the product of step 8: 6-Hydroxymethyl-7,8-dihydropterin diphosphate => Dihydropteroate. 6-Hydroxymethyl-7,8-dihydropterin diphosphate + 4-Aminobenzoate <=> Diphosphate + Dihydropteroate (R03067, EC 2.5.1.15). Catalysed by 2-amino-4-hydroxy-6-hydroxymethyldihydropteridine diphosphokinase / dihydropteroate synthase: MYCGRDRAFT_41254.
(11) Dihydropteroate => Dihydrofolate. ATP + Dihydropteroate + L-Glutamate <=> ADP + Orthophosphate + Dihydrofolate (R02237, EC 6.3.2.12, 6.3.2.17). Catalysed by folylpolyglutamate synthase: MYCGRDRAFT_65995, MYCGRDRAFT_98499; dihydrofolate synthase: MYCGRDRAFT_64294.
(12) Dihydrofolate <=> Tetrahydrofolate. Tetrahydrofolate + NAD+ <=> Dihydrofolate + NADH + H+ (R00936, EC 1.5.1.3). Catalysed by dihydrofolate reductase: MYCGRDRAFT_85170. Alternatively: Tetrahydrofolate + NADP+ <=> Dihydrofolate + NADPH + H+ (R00939, EC 1.5.1.3). Catalysed by dihydrofolate reductase: MYCGRDRAFT_85170.

Molybdenum cofactor biosynthesis, GTP => molybdenum cofactor (module M00880, partly present)
(1) GTP => (8S)-3',8-Cyclo-7,8-dihydroguanosine 5'-triphosphate. GTP + S-Adenosyl-L-methionine + Reduced acceptor <=> (8S)-3',8-Cyclo-7,8-dihydroguanosine 5'-triphosphate + 5'-Deoxyadenosine + L-Methionine + Acceptor (R09394, EC 4.1.99.22). Catalysed by GTP 3',8-cyclase: MYCGRDRAFT_84898.
(2) (8S)-3',8-Cyclo-7,8-dihydroguanosine 5'-triphosphate => Precursor Z. Reaction R11372. No gene is listed for this step.
(3) Precursor Z => Molybdopterin. Precursor Z + 2 Thiocarboxy-[sulfur-carrier protein] <=> Molybdopterin + 2 Sulfur-carrier protein (R09395, EC 2.8.1.12). Catalysed by molybdopterin synthase catalytic subunit: MYCGRDRAFT_111715.
(4) Molybdopterin => Adenylated molybdopterin. ATP + Molybdopterin <=> Diphosphate + Adenylated molybdopterin (R09726, EC 2.7.7.75). Catalysed by gephyrin: MYCGRDRAFT_47591.
(5) Adenylated molybdopterin => Molybdoenzyme molybdenum cofactor. Adenylated molybdopterin + Molybdate <=> Molybdoenzyme molybdenum cofactor + AMP + H2O (R09735, EC 2.10.1.1). Catalysed by gephyrin: MYCGRDRAFT_47591.

Further reactions
GTP => 2,5-Diamino-6-(5-phospho-D-ribosylamino)pyrimidin-4(3H)-one. GTP + 4 H2O <=> Formate + 2,5-Diamino-6-(5-phospho-D-ribosylamino)pyrimidin-4(3H)-one + 2 Orthophosphate (R00425, EC 3.5.4.25). Catalysed by GTP cyclohydrolase II: MYCGRDRAFT_31520.
4-(beta-D-Ribofuranosyl)aniline 5'-phosphate + 6-Hydroxymethyl-7,8-dihydropterin diphosphate => N-[(7,8-Dihydropterin-6-yl)methyl]-4-(beta-D-ribofuranosyl)aniline 5'-phosphate. 6-Hydroxymethyl-7,8-dihydropterin diphosphate + 4-(beta-D-Ribofuranosyl)aniline 5'-phosphate <=> N-[(7,8-Dihydropterin-6-yl)methyl]-4-(beta-D-ribofuranosyl)aniline 5'-phosphate + Diphosphate (R10339, EC 2.5.1.105). Catalysed by 7,8-dihydropterin-6-yl-methyl-4-(beta-D-ribofuranosyl)aminobenzene 5'-phosphate synthase: MYCGRDRAFT_98581.
Dihydrofolate <=> Folate. Dihydrofolate + NAD+ <=> Folate + NADH + H+ (R02235, EC 1.5.1.3). Catalysed by dihydrofolate reductase: MYCGRDRAFT_85170.
Folate => Tetrahydrofolate. Tetrahydrofolate + 2 NAD+ <=> Folate + 2 NADH + 2 H+ (R00937, EC 1.5.1.3). Catalysed by dihydrofolate reductase: MYCGRDRAFT_85170.
Tetrahydrofolate <=> THF-L-glutamate. ATP + Tetrahydrofolate + L-Glutamate <=> ADP + Orthophosphate + THF-L-glutamate (R00942, EC 6.3.2.17). Catalysed by folylpolyglutamate synthase: MYCGRDRAFT_65995, MYCGRDRAFT_98499.
Folate => Tetrahydrofolate. Tetrahydrofolate + 2 NADP+ <=> Folate + 2 NADPH + 2 H+ (R00940, EC 1.5.1.3). Catalysed by dihydrofolate reductase: MYCGRDRAFT_85170.
Dihydrofolate <=> Folate. Dihydrofolate + NADP+ <=> Folate + NADPH + H+ (R02236, EC 1.5.1.3). Catalysed by dihydrofolate reductase: MYCGRDRAFT_85170.
6-Pyruvoyltetrahydropterin => 6-Lactoyl-5,6,7,8-tetrahydropterin. 6-Lactoyl-5,6,7,8-tetrahydropterin + NADP+ <=> 6-Pyruvoyltetrahydropterin + NADPH + H+ (R04285, EC 1.1.1.184). Catalysed by carbonyl reductase 1: MYCGRDRAFT_36990.
4a-Hydroxytetrahydrobiopterin => Dihydrobiopterin. 4a-Hydroxytetrahydrobiopterin <=> Dihydrobiopterin + H2O (R04734, EC 4.2.1.96). Catalysed by 4a-hydroxytetrahydrobiopterin dehydratase: MYCGRDRAFT_69353.
7,8-Dihydrobiopterin => Tetrahydrobiopterin. Tetrahydrobiopterin + NADP+ <=> 7,8-Dihydrobiopterin + NADPH + H+ (R11765, EC 1.5.1.3). Catalysed by dihydrofolate reductase: MYCGRDRAFT_85170.
Sepiapterin => 7,8-Dihydrobiopterin. 7,8-Dihydrobiopterin + NADP+ <=> Sepiapterin + NADPH + H+ (R02975, EC 1.1.1.184). Catalysed by carbonyl reductase 1: MYCGRDRAFT_36990.
Molybdoenzyme molybdenum cofactor => Thio-molybdenum cofactor. Molybdoenzyme molybdenum cofactor + L-Cysteine + Reduced acceptor + H+ <=> Thio-molybdenum cofactor + L-Alanine + H2O + Acceptor (R11583, EC 2.8.1.9). Catalysed by molybdenum cofactor sulfurtransferase: MYCGRDRAFT_58203, MYCGRDRAFT_74083, MYCGRDRAFT_76893.
Chorismate => 4-Amino-4-deoxychorismate. Chorismate + L-Glutamine <=> 4-Amino-4-deoxychorismate + L-Glutamate (R01716, EC 2.6.1.85). Catalysed by para-aminobenzoate synthetase: MYCGRDRAFT_99292.
4-Amino-4-deoxychorismate => 4-Aminobenzoate. 4-Amino-4-deoxychorismate <=> 4-Aminobenzoate + Pyruvate (R05553, EC 4.1.3.38). Catalysed by 4-amino-4-deoxychorismate lyase: MYCGRDRAFT_26468, MYCGRDRAFT_65481.
THF-polyglutamate <=> THF-polyglutamate. ATP + THF-polyglutamate(n) + L-Glutamate <=> ADP + Orthophosphate + THF-polyglutamate(n+1) (R04241, EC 6.3.2.17). Catalysed by folylpolyglutamate synthase: MYCGRDRAFT_65995, MYCGRDRAFT_98499.
